Acylcarnitine 21-Methyltricosanoylcarnitine (SMP0123780, PW125236)

Organism: Homo sapiens
Category: Metabolic

Description:
21-Methyltricosanoylcarnitine is an acylcarnitine. The general role of acylcarnitines is to transport acyl-groups, organic acids and fatty acids, from the cytoplasm into the mitochondria so that they can be broken down to produce energy. As part of this process, 21-methyltricosanoic acid is first transported into the cell via the long-chain fatty acid transport protein 1 (FATP1). Once inside the cell it undergoes a reaction to form an acyl-CoA derivative called 21-methyltricosanoyl-CoA. This reaction is facilitated by the long-chain fatty-acid CoA ligase 1 protein, which adds a CoA moiety to appropriate acyl groups. Many acyl-CoA groups will then further react with other zwitterionic compounds such as carnitine (to form acylcarnitines) and amino acids (to form acyl amides). The carnitine needed to form acylcarnitines inside the cell is transported into the cell by the organic cation/carnitine transporter 2. In forming an acylcarnitine derivative, 21-methyltricosanoyl-CoA reacts with L-carnitine to form 21-methyltricosanoylcarnitine. This reaction is catalyzed by carnitine O-palmitoyltransferase. This enzyme resides in the mitochondrial outer membrane. While this reaction takes place, the 21-methyltricosanoylcarnitine is moved into the mitochondrial intermembrane space. Following the reaction, the newly synthesized acylcarnitine is transported into the mitochondrial matrix by a mitochondrial carnitine/acylcarnitine carrier protein found in the mitochondrial inner membrane. Once in the matrix, 21-methyltricosanoylcarnitine can react with the carnitine O-palmitoyltransferase 2 enzyme found in the mitochondrial inner membrane to once again form 21-methyltricosanoyl-CoA and L-carnitine. 21-Methyltricosanoyl-CoA then enters into the mitochondrial beta-oxidation pathway to form aceytl-CoA. Acetyl-CoA can go on to enter the TCA cycle, or it can react with L-carnitine to form L-acetylcarnitine in a reaction catalyzed by Carnitine O-acetyltransferase. This reaction can occur in both directions, and L-acetylcarnitine and CoA can react to form acetyl-CoA and L-carnitine in certain circumstances. Finally, acetyl-CoA in the cytosol can be catalyzed by acetyl-CoA carboxylase 1 to form malonyl-CoA, which inhibits the action of carnitine O-palmitoyltransferase 1, thereby preventing 21-methyltricosanoylcarnitine from forming and thereby preventing it from being transported into the mitochondria.

Reactions among these elements:
1. Malonyl-CoA => Acetyl-CoA + Carbon dioxide; catalyst: Malonyl-CoA decarboxylase, mitochondrial (MLYCD)
2. Acetyl-CoA + L-Carnitine <=> L-Acetylcarnitine + Coenzyme A; catalyst: Carnitine O-acetyltransferase (CRAT)
3. L-Acetylcarnitine + L-Carnitine => Acetyl-CoA + Coenzyme A; catalyst: Carnitine O-acetyltransferase (CRAT)
4. Acetyl-CoA => Malonyl-CoA; catalyst: Acetyl-CoA carboxylase 1 (ACACA)

Proteins:
Carnitine O-palmitoyltransferase 1, liver isoform (CPT1A, P50416); Long-chain fatty acid transport protein 1 (SLC27A1, Q6PCB7); Mitochondrial carnitine/acylcarnitine carrier protein (SLC25A20, O43772); Long-chain-fatty-acid--CoA ligase 1 (ACSL1, P33121); Acetyl-CoA carboxylase 1 (ACACA, Q13085); Malonyl-CoA decarboxylase, mitochondrial (MLYCD, O95822); Carnitine O-palmitoyltransferase 2, mitochondrial (CPT2, P23786); Carnitine O-acetyltransferase (CRAT, P43155); Transporter

Genes in the diagram:
SLC22A5

Compounds and other labels in the diagram:
Acetyl-CoA; Adenosine monophosphate; Adenosine triphosphate; Biotin; Carbon dioxide; Coenzyme A; Fatty Acids; L-Acetylcarnitine; L-Carnitine; Magnesium; Malonyl-CoA; Manganese; Pyrophosphate

References:
PMID 1607358, PMID 8584017, PMID 14702039, PMID 12189492, PMID 7892212